Glycine and Serine Metabolism in Parageobacillus toebii NBRC 107807
Subsystem of EMBL GEMs Parageobacillus toebii NBRC 107807, a genome-scale metabolic model of Parageobacillus toebii NBRC 107807. It holds 8 reactions and 11 genes.
The model file names no subsystems; reactions are grouped by the subsystem or pathway that their identifiers have in BiGG, VMH, KEGG or MetaCyc, so a group may be only a fragment of its pathway.

1. D-serine dehydrogenase
   NADP+ + D-Serine <=> 2-Aminomalonate semialdehyde + H+ + NADPH  (cytosol)
   Genes: JTI59_RS00200 or WP_062756346.1

2. L-serine dehydrogenase, EC 1.1.1.276
   NADP+ + L-Serine <=> 2-Aminomalonate semialdehyde + H+ + NADPH  (cytosol)
   Genes: JTI59_RS08015 or JTI59_RS00200 or WP_062756346.1

3. Phosphoglycerate dehydrogenase, EC 1.1.1.95
   3-Phospho-D-glycerate + NAD+ => 3-Phosphohydroxypyruvate + H+ + NADH  (cytosol)
   Genes: serA

4. Phosphoserine transaminase, EC 2.6.1.52
   3-Phosphohydroxypyruvate + L-Glutamate => 2-Oxoglutarate + O-Phospho-L-serine  (cytosol)
   Genes: serC or WP_062754346.1

5. Phosphoserine phosphatase (L-serine), EC 3.1.3.3
   H2O + O-Phospho-L-serine => Phosphate + L-Serine  (cytosol)

6. Glycine hydroxymethyltransferase, reversible, EC 2.1.2.1
   L-Serine + 5,6,7,8-Tetrahydrofolate <=> Glycine + H2O + 5,10-Methylenetetrahydrofolate  (cytosol)
   Genes: glyA

7. Glycine C-acetyltransferase, EC 2.3.1.37
   Acetyl-CoA + Glycine <=> L-2-Amino-3-oxobutanoate + CoA  (cytosol)
   Genes: WP_062756210.1

8. L-serine deaminase, EC 4.3.1.19
   L-Serine => Ammonium + Pyruvate  (cytosol)
   Genes: WP_015864028.1 or (sdaAA and sdaAB)

Genes: JTI59_RS00200, WP_062756346.1, glyA, WP_062756210.1, JTI59_RS08015, serA, serC, WP_062754346.1, WP_015864028.1, sdaAA, sdaAB